Organism: Cryobacterium melibiosiphilum. Proteins placed by automatic annotation (unreviewed entries).

Member: coproporphyrinogen III oxidase (coproporphyrin-forming) (EC 1.3.3.15). Genes: hemG (D6T64_14440, A0A3A5MKX4)
  coproporphyrinogen III + 3 O2 = coproporphyrin III + 3 H2O2 [RHEA:43436]
Member: coproporphyrin ferrochelatase (EC 4.99.1.9). Genes: cpfC (D6T64_12485, A0A3A5MEP2)
  Fe-coproporphyrin III + 2 H(+) = coproporphyrin III + Fe(2+) [RHEA:49572]

Pathway: protoheme biosynthesis (porphyrin-containing compound metabolism) in Cryobacterium melibiosiphilum.
